Organism: Homo sapiens
Evidence: text mining, prediction, high-throughput screens or automatic expansion of pathway diagrams; not curated as such by hand

Text-mined or predicted regulation:
- Transcription factors without a cited paper, each regulates transcription of [this gene product]: CTCF [ENCODE-proximal, PAZAR, DoRothEA confidence D]; EGR1, ESR1, FOS, FOXA1, GATA2, HNF4A, STAT1, ZNF263 [PAZAR, DoRothEA confidence D]

Target: FOXS1
Identifier: O43638
Protein name: Forkhead box protein S1